Pathway: Arginine biosynthesis - Cryptococcus bacillisporus
KEGG pathway cbas00220
Organism: Cryptococcus bacillisporus (Eukaryotes > Fungi > Basidiomycetes > Tremellomycetes)
The steps and any description are KEGG's general ones. This genome's genes are matched to them by orthology.
Class: Metabolism > Amino acid metabolism

## Ornithine biosynthesis, glutamate => ornithine (module M00028, complete in this genome)
(1) L-Glutamate => N-Acetyl-L-glutamate. Acetyl-CoA + L-Glutamate <=> CoA + N-Acetyl-L-glutamate (R00259, EC 2.3.1.1). Catalysed by amino-acid N-acetyltransferase: I312_102130 (91982178).
(2) N-Acetyl-L-glutamate => N-Acetyl-L-glutamate 5-phosphate. ATP + N-Acetyl-L-glutamate <=> ADP + N-Acetyl-L-glutamate 5-phosphate (R02649, EC 2.7.2.8). Catalysed by N-acetyl-gamma-glutamyl-phosphate reductase / acetylglutamate kinase: I312_103900 (91983945).
(3) N-Acetyl-L-glutamate 5-phosphate => N-Acetyl-L-glutamate 5-semialdehyde. N-Acetyl-L-glutamate 5-semialdehyde + Orthophosphate + NADP+ <=> N-Acetyl-L-glutamate 5-phosphate + NADPH + H+ (R03443, EC 1.2.1.38). Catalysed by N-acetyl-gamma-glutamyl-phosphate reductase / acetylglutamate kinase: I312_103900.
(4) N-Acetyl-L-glutamate 5-semialdehyde => N-Acetylornithine. N-Acetylornithine + 2-Oxoglutarate <=> N-Acetyl-L-glutamate 5-semialdehyde + L-Glutamate (R02283, EC 2.6.1.11). Catalysed by acetylornithine aminotransferase: I312_101099 (91981147).
(5) N-Acetylornithine => L-Ornithine. Reaction R00669 or R02282. No gene is listed for this step.

## Arginine biosynthesis, ornithine => arginine (module M00844, complete in this genome)
(1) Carbamoyl phosphate + L-Ornithine => L-Citrulline. Carbamoyl phosphate + L-Ornithine <=> Orthophosphate + L-Citrulline (R01398, EC 2.1.3.3). Catalysed by ornithine carbamoyltransferase: I312_102116 (91982164).
(2) L-Citrulline + L-Aspartate => N-(L-Arginino)succinate. ATP + L-Citrulline + L-Aspartate <=> AMP + Diphosphate + N-(L-Arginino)succinate (R01954, EC 6.3.4.5). Catalysed by argininosuccinate synthase: I312_106749 (91986792).
(3) N-(L-Arginino)succinate => L-Arginine + Fumarate. N-(L-Arginino)succinate <=> Fumarate + L-Arginine (R01086, EC 4.3.2.1). Catalysed by argininosuccinate lyase: I312_102129 (91982177).

## Ornithine-ammonia cycle (module M00978, partly present)
(1) Ammonia => L-Glutamine. ATP + L-Glutamate + Ammonia <=> ADP + Orthophosphate + L-Glutamine (R00253, EC 6.3.1.2). Catalysed by glutamine synthetase: I312_101008 (91981056), I312_101267 (91981315).
(2) L-Glutamine => Carbamoyl phosphate. 2 ATP + L-Glutamine + HCO3- + H2O <=> 2 ADP + Orthophosphate + L-Glutamate + Carbamoyl phosphate (R00575, EC 6.3.5.5). Catalysed by carbamoyl-phosphate synthase large subunit: I312_105965 (91986009); carbamoyl-phosphate synthase small subunit: I312_100561 (91980609); carbamoyl-phosphate synthase / aspartate carbamoyltransferase: I312_101101 (91981149).
(3) Carbamoyl phosphate => L-Citrulline. Reaction R01398 (I312_102116), as in step 1 of module M00844.
(4) L-Citrulline => N-(L-Arginino)succinate. Reaction R01954 (I312_106749), as in step 2 of module M00844.
(5) N-(L-Arginino)succinate => L-Arginine. Reaction R01086 (I312_102129), as in step 3 of module M00844.
(6) L-Arginine => CO2 + Ammonia. Reaction R13308. No gene is listed for this step.

## Further reactions
L-Arginine => L-Ornithine + Urea. L-Arginine + H2O <=> L-Ornithine + Urea (R00551, EC 3.5.3.1). Catalysed by arginase: I312_104745 (91984790).
L-Glutamate <=> Ammonia. L-Glutamate + NAD+ + H2O <=> 2-Oxoglutarate + Ammonia + NADH + H+ (R00243, EC 1.4.1.2). Catalysed by glutamate dehydrogenase: I312_106803 (91986846).
L-Glutamate <=> Ammonia. L-Glutamate + NADP+ + H2O <=> 2-Oxoglutarate + Ammonia + NADPH + H+ (R00248, EC 1.4.1.4). Catalysed by glutamate dehydrogenase (NADP+): I312_101756 (91981804).
L-Glutamine => Ammonia. L-Glutamine + H2O <=> L-Glutamate + Ammonia (R00256, EC 6.3.5.5). Catalysed by carbamoyl-phosphate synthase large subunit: I312_105965; carbamoyl-phosphate synthase small subunit: I312_100561; carbamoyl-phosphate synthase / aspartate carbamoyltransferase: I312_101101.
Urea => Ammonia + HCO3-. Urea + 2 H2O <=> HCO3- + 2 Ammonia (R13420, EC 3.5.1.5). Catalysed by urease: I312_105734 (91985779).
2-Oxoglutarate => L-Glutamate. L-Alanine + 2-Oxoglutarate <=> Pyruvate + L-Glutamate (R00258, EC 2.6.1.2). Catalysed by alanine transaminase: I312_104847 (91984892).
2-Oxoglutarate => L-Glutamate. L-Aspartate + 2-Oxoglutarate <=> Oxaloacetate + L-Glutamate (R00355, EC 2.6.1.1). Catalysed by aspartate aminotransferase, mitochondrial: I312_105943 (91985987), I312_106415 (91986458).

## Modules complete in this genome
Ornithine biosynthesis, glutamate => ornithine (M00028)
Arginine biosynthesis, ornithine => arginine (M00844)
